Removal of superoxide radicals

Organism: Quercus suber
Source: Plant Reactome R-QSU-1119403

Inferred computationally, by protein orthology, from the curated rice pathway; names of forms and residue numbers follow that pathway's proteins.

Parent pathway: Reactive oxygen species (ROS) homeostasis

Steps (the source gives no order):

(1) Superoxide dismutase mt
Reaction: H+ + O2.- → O2 + H2O2
Compartment: mitochondrial matrix
Catalyst: gene-CFP56_08206 [mitochondrion]
Where:
  O2.- = superoxide
Follows, from another pathway: RBOHs generate superoxide from oxygen during respiration in the mitochondria (in Generation of superoxide radicals)

(2) Superoxide dismutase plastid
Reaction: 2 H+ [plastid stroma] + O2.- [plastid stroma] → H2O2 [plastid stroma] + O2 [plastid]
Catalyst: SOD/SODCC [plastid], superoxide dismutase activity (EC 1.15.1.1)
Where:
  SOD/SODCC = any of LOC112003046, gene-CFP56_19951
Follows, from another pathway: RBOH generate superoxide from oxygen in plastid (in Generation of superoxide radicals)
Leads on, in another pathway, to: Removal of superoxide radicals

(3) Catalase cytosol
Reaction: 2 H2O2 → H2O + O2
Compartment: cytosol
Catalyst: catalase cytosol
Where:
  catalase cytosol = any of gene-CFP56_33002, gene-CFP56_17514

(4) peroxidase (oxidase) activity in extracellular matrix
Reaction: H2O2 + 2 phenolic donor → 2 phenoxyl radical of a phenolic donor + 2 H2O
Compartment: extracellular region
Catalyst: Homologues of OsPRX95, peroxidase activity (EC 1.11.1.7)
Where:
  phenoxyl radical of a phenolic donor = phenolic radical donor
  Homologues of OsPRX95 = any of OsPRX95 (gene-CFP56_42668), OsPRX95 (gene-CFP56_74565)
Follows, from another pathway: peroxidase (ROS generating) activity in extracellular matrix (in Generation of superoxide radicals)

Genes (7): LOC112003046, gene-CFP56_08206, gene-CFP56_17514, gene-CFP56_19951, gene-CFP56_33002, gene-CFP56_42668, gene-CFP56_74565